L-lysine degradation via saccharopine pathway in Thalassovita taeanensis

Class: Amino-acid degradation. Proteins placed by automatic annotation (unreviewed entries).

Sub-pathway: glutaryl-CoA from L-lysine
Step 6 of 6: dihydrolipoyllysine-residue succinyltransferase (EC 2.3.1.61). Genes: SAMN04488092_10483 (A0A1H9DAN6)
  N(6)-[(R)-dihydrolipoyl]-L-lysyl-[protein] + succinyl-CoA = N(6)-[(R)-S(8)-succinyldihydrolipoyl]-L-lysyl-[protein] + CoA [RHEA:15213]
